Entner-Doudoroff pathway in Fretibacterium fastidiosum SGP1

Genome GCF_000210715.1 (Synergistota); 1 of 1 orthologous groups present.

- Eda, 2-keto-3-deoxy-6-phosphogluconate aldolase (COG0800; EC 4.1.2.14): SY1_RS05265 (WP_015556400.1, 320 aa), SY1_RS05305 (WP_208872963.1, 215 aa), SY1_RS05855 (WP_015556474.1, 320 aa)
